Organism: Trochodendron aralioides
Source: MapMan bin assignment (PLAZA 5.0)

Genes assigned to this bin (3):
- TAR636G0053
- TAR636G3264
- TAR629G2316

MapMan bin: Vesicle trafficking > Golgi-ER retrograde trafficking > vesicle tethering > COG tethering complex > component COG4
Identifier: 22.2.3.1.4
Parent bin: Vesicle trafficking > Golgi-ER retrograde trafficking > vesicle tethering > COG tethering complex
